MapMan bin: RNA processing > pre-RNA splicing > U12-type-intron-specific minor spliceosome > U11 small nuclear ribonucleoprotein particle (snRNP) > protein factor (U11-59K)
Species: Zea mays
Database: MapMan bin assignment (MapMan store resource 537)
Identifier: 16.1.2.1.3
Parent bin: RNA processing > pre-RNA splicing > U12-type-intron-specific minor spliceosome > U11 small nuclear ribonucleoprotein particle (snRNP)

Genes assigned to this bin (4):
- LOC100194225 (uncharacterized LOC100194225)
- LOC103654408 (uncharacterized LOC103654408)
- LOC103654569 (U11/U12 small nuclear ribonucleoprotein 59 kDa protein)
- Zm00001d008984
